# Yersinia mollaretii SCPM-O-B-10207 (176-36)

Carbohydrate-active enzymes of this genome, by CAZy family (locus or protein name [GenBank protein]).
Taxonomy ID: 33060
Lineage: cellular organisms; Bacteria; Pseudomonadati; Pseudomonadota; Gammaproteobacteria; Enterobacterales; Yersiniaceae; Yersinia
Glycoside Hydrolases (GH) in 43 proteins; GlycosylTransferases (GT) in 44 proteins; Polysaccharide Lyases (PL) in 3 proteins; Carbohydrate Esterases (CE) in 3 proteins; Auxiliary Activitys (AA) in 2 proteins; Carbohydrate-Binding Modules (CBM) in 12 proteins

GH1
  U1Z61_14280 [WQC73611.1]
  U1Z61_18430 [WQC74371.1]
  U1Z61_16940 [WQC74105.1]
  U1Z61_16185 [WQC73963.1]
GH2
  U1Z61_10050 [WQC76795.1]
GH3
  U1Z61_14460 (NagZ) [WQC73645.1]
GH4
  U1Z61_02915 [WQC75518.1]
GH8
  U1Z61_03530 [WQC75626.1]
GH13
  U1Z61_10930 (AmyA) [WQC73007.1]
  U1Z61_21260 (TreC) [WQC74890.1]
  U1Z61_02070 [WQC75356.1]
GH19
  U1Z61_14910 [WQC73727.1]
  U1Z61_07475 [WQC76334.1]
GH20
  U1Z61_07885 [WQC76404.1]
GH23
  U1Z61_11865 [WQC73176.1]
  U1Z61_18225 (MltF) [WQC74334.1]
  U1Z61_07160 [WQC76276.1]
  U1Z61_04735 (SltY) [WQC75844.1]
  U1Z61_19580 (MltC) [WQC74578.1]
GH23+CBM50+CBM50
  U1Z61_18690 (MltD) [WQC74419.1]
GH24
  U1Z61_11085 [WQC73035.1]
  U1Z61_15170 [WQC73774.1]
  U1Z61_10765 [WQC76923.1]
  U1Z61_16270 [WQC73978.1]
  U1Z61_16580 [WQC74034.1]
GH28
  U1Z61_00785 [WQC75123.1]
GH31
  U1Z61_19220 [WQC74513.1]
GH32
  U1Z61_04540 [WQC75809.1]
GH73
  U1Z61_20400 (FlgJ) [WQC74726.1]
  U1Z61_10225 (FlgJ) [WQC76828.1]
GH77
  U1Z61_02705 (MalQ) [WQC75477.1]
GH102
  U1Z61_19005 (MltA) [WQC74476.1]
GH103
  U1Z61_17010 (MltB) [WQC74117.1]
GH186
  U1Z61_14710 [WQC77100.1]
GHnc
  U1Z61_20985 [WQC74837.1]
  U1Z61_14540 (MltG) [WQC73660.1]
GT2
  U1Z61_13610 (ArnC) [WQC73491.1]
  U1Z61_14205 (PgaC) [WQC73596.1]
  U1Z61_03550 (BcsA) [WQC75630.1]
  U1Z61_01370 [WQC75225.1]
  U1Z61_06885 [WQC76222.1]
  U1Z61_03000 [WQC75533.1]
  U1Z61_06880 [WQC76221.1]
  U1Z61_09405 [WQC76680.1]
  U1Z61_14705 (MdoH) [WQC73690.1]
  U1Z61_09400 [WQC76679.1]
GT4
  U1Z61_06910 [WQC76227.1]
  U1Z61_04500 [WQC75801.1]
  U1Z61_06895 [WQC76224.1]
  U1Z61_06890 [WQC76223.1]
  U1Z61_09430 [WQC76685.1]
GT5
  U1Z61_02660 (GlgA) [WQC75468.1]
GT9
  U1Z61_01355 (RfaF) [WQC75222.1]
  U1Z61_01360 (RfaC) [WQC75223.1]
  U1Z61_04435 (RfaQ) [WQC75788.1]
GT19
  U1Z61_18840 (LpxB) [WQC74443.1]
GT26
  U1Z61_00705 (WecG) [WQC75107.1]
GT28
  U1Z61_05120 (MurG) [WQC75916.1]
GT30
  U1Z61_01365 (WaaA) [WQC75224.1]
GT35
  U1Z61_02700 (MalP) [WQC75476.1]
  U1Z61_02665 (GlgP) [WQC75469.1]
GT41
  U1Z61_06270 [WQC76111.1]
GT44
  U1Z61_00825 [WQC75130.1]
GT51
  U1Z61_21045 (MtgA) [WQC74848.1]
  U1Z61_18055 (PbpC) [WQC74303.1]
  U1Z61_05405 (MrcB) [WQC75970.1]
  U1Z61_02805 (MrcA) [WQC75497.1]
GT56
  U1Z61_00715 [WQC75109.1]
GT60
  U1Z61_17955 [WQC74283.1]
GT83
  U1Z61_13595 (ArnT) [WQC73488.1]
GT84+GH189+GH94
  U1Z61_06380 [WQC76132.1]
GT107+GT107
  U1Z61_17310 [WQC74163.1]
GT119
  U1Z61_05115 (FtsW) [WQC75915.1]
  U1Z61_07715 (MrdB) [WQC76378.1]
GT120
  U1Z61_00710 (WzyE) [WQC75108.1]
GT121
  U1Z61_04440 [WQC75789.1]
GTnc
  U1Z61_17300 [WQC74161.1]
  U1Z61_10335 [WQC76847.1]
  U1Z61_04515 [WQC75804.1]
  U1Z61_10340 (fragment) [WQC76848.1]
PL2
  U1Z61_11790 [WQC77068.1]
  U1Z61_01415 [WQC75234.1]
PL22
  U1Z61_11740 (OgL) [WQC73154.1]
CE4+GH153
  U1Z61_14210 (PgaB) [WQC73597.1]
CE9
  U1Z61_07860 (NagA) [WQC76399.1]
CE11
  U1Z61_05150 (LpxC) [WQC75922.1]
AA10
  U1Z61_03730 [WQC75662.1]
AA10+CBM5
  U1Z61_03410 (GbpA) [WQC75606.1]
CBM5+CBM5
  U1Z61_13730 [WQC73512.1]
CBM34+GH13
  U1Z61_06460 (MalZ) [WQC76146.1]
CBM48+GH13
  U1Z61_02650 (GlgX) [WQC75466.1]
  U1Z61_02645 (GlgB) [WQC75465.1]
  U1Z61_04600 [WQC75818.1]
CBM50
  U1Z61_13760 (MepM) [WQC73518.1]
  U1Z61_14060 (ActS) [WQC77094.1]
  U1Z61_05645 (NlpD) [WQC76986.1]
CBM50+CBM50
  U1Z61_03815 (AmiB) [WQC76972.1]
CBMnc
  U1Z61_03710 [WQC75658.1]